A KEGG organism pathway
Organism: Ectopseudomonas khazarica (Prokaryotes > Bacteria > other Gammaproteobacteria > Ectopseudomonas)
Genes are placed on KEGG's reference pathway by orthology. The organism may not use every step.
Only part of this genome's gene assignments is listed here.

[Reactions]
- UDP-glucose => UDP-glucuronate. UDP-glucose + H2O + 2 NAD+ <=> UDP-glucuronate + 2 NADH + 2 H+ (R00286, EC 1.1.1.22). Catalysed by UDPglucose 6-dehydrogenase: JLK41_13305.
- L-Gulonate <=> L-Gulono-1,4-lactone. L-Gulono-1,4-lactone + H2O <=> L-Gulonate (R02933, EC 3.1.1.17). Catalysed by gluconolactonase: JLK41_17900.
- D-Glucarate <=> 5-Dehydro-4-deoxy-D-glucarate. D-Glucarate <=> 5-Dehydro-4-deoxy-D-glucarate + H2O (R02752, EC 4.2.1.40). Catalysed by glucarate dehydratase: JLK41_06360, gudD (JLK41_06370).
- 5-Dehydro-4-deoxy-D-glucarate <=> 2,5-Dioxopentanoate. 5-Dehydro-4-deoxy-D-glucarate <=> 2,5-Dioxopentanoate + H2O + CO2 (R02279, EC 4.2.1.41). Catalysed by 5-dehydro-4-deoxyglucarate dehydratase: kdgD (JLK41_06365).
- 2,5-Dioxopentanoate <=> 2-Oxoglutarate. 2,5-Dioxopentanoate + NADP+ + H2O <=> 2-Oxoglutarate + NADPH + H+ (R00264, EC 1.2.1.26). Catalysed by 2,5-dioxopentanoate dehydrogenase: JLK41_01055, JLK41_24680.
- D-Glucarate <=> 2-Dehydro-3-deoxy-D-glucarate. D-Glucarate <=> 2-Dehydro-3-deoxy-D-glucarate + H2O (R08056, EC 4.2.1.40). Catalysed by glucarate dehydratase: JLK41_06360, gudD.
- D-Galacturonate => D-Galactaro-1,5-lactone. D-Galacturonate + NAD+ <=> D-Galactaro-1,5-lactone + NADH + H+ (R10841, EC 1.1.1.203). Catalysed by uronate dehydrogenase: JLK41_18340.
- D-Galactarate <=> 5-Dehydro-4-deoxy-D-glucarate. D-Galactarate <=> 5-Dehydro-4-deoxy-D-glucarate + H2O (R05608, EC 4.2.1.42). Catalysed by galactarate dehydratase: garD (JLK41_06380); L-talarate/galactarate dehydratase: JLK41_06330, JLK41_06340.

The pathway described above: Ascorbate and aldarate metabolism - Ectopseudomonas khazarica
KEGG pathway pkh00053
Class: Metabolism > Carbohydrate metabolism
